Phenylalanine metabolism - Caenibius tardaugens
KEGG pathway ntd00360
Organism: Caenibius tardaugens (Prokaryotes > Bacteria > Alphaproteobacteria > Caenibius)
Projected from a reference pathway through KEGG orthologs, so not all of it need apply to this organism.
Class: Metabolism > Amino acid metabolism

[Phenylacetate degradation, phenylaxetate => acetyl-CoA/succinyl-CoA (module M00878, partly present)]
1) Phenylacetic acid => Phenylacetyl-CoA. Reaction R02539. No gene is listed for this step.
2) Phenylacetyl-CoA => 2-(1,2-Epoxy-1,2-dihydrophenyl)acetyl-CoA. Phenylacetyl-CoA + Oxygen + NADPH + H+ <=> 2-(1,2-Epoxy-1,2-dihydrophenyl)acetyl-CoA + H2O + NADP+ (R09838, EC 1.14.13.149). Catalysed by ring-1,2-phenylacetyl-CoA epoxidase subunit PaaA: EGO55_04935; ring-1,2-phenylacetyl-CoA epoxidase subunit PaaB: EGO55_04930; ring-1,2-phenylacetyl-CoA epoxidase subunit PaaC: paaI (EGO55_04925); ring-1,2-phenylacetyl-CoA epoxidase subunit PaaD: paaJ (EGO55_04920); ring-1,2-phenylacetyl-CoA epoxidase subunit PaaE: EGO55_04915.
3) 2-(1,2-Epoxy-1,2-dihydrophenyl)acetyl-CoA <=> 2-Oxepin-2(3H)-ylideneacetyl-CoA (R09837, EC 5.3.3.18). Catalysed by 2-(1,2-epoxy-1,2-dihydrophenyl)acetyl-CoA isomerase: EGO55_02010, EGO55_04955, EGO55_14335, EGO55_18095, EGO55_18410.
4) 2-Oxepin-2(3H)-ylideneacetyl-CoA => 3-Oxo-5,6-dehydrosuberyl-CoA semialdehyde. 2-Oxepin-2(3H)-ylideneacetyl-CoA + H2O <=> 3-Oxo-5,6-dehydrosuberyl-CoA semialdehyde (R09836, EC 3.3.2.12). Catalysed by oxepin-CoA hydrolase / 3-oxo-5,6-dehydrosuberyl-CoA semialdehyde dehydrogenase: paaZ (EGO55_04960).
5) 3-Oxo-5,6-dehydrosuberyl-CoA semialdehyde => 3-Oxo-5,6-dehydrosuberyl-CoA. 3-Oxo-5,6-dehydrosuberyl-CoA semialdehyde + NADP+ + H2O <=> 3-Oxo-5,6-dehydrosuberyl-CoA + NADPH + H+ (R09820, EC 1.2.1.91). Catalysed by oxepin-CoA hydrolase / 3-oxo-5,6-dehydrosuberyl-CoA semialdehyde dehydrogenase: paaZ.
6) 3-Oxo-5,6-dehydrosuberyl-CoA => 5-Carboxy-2-pentenoyl-CoA. 3-Oxo-5,6-dehydrosuberyl-CoA + CoA <=> 5-Carboxy-2-pentenoyl-CoA + Acetyl-CoA (R09839, EC 2.3.1.223). Catalysed by 2-(1,2-epoxy-1,2-dihydrophenyl)acetyl-CoA isomerase: EGO55_02010, EGO55_04955, EGO55_14335, EGO55_18095, EGO55_18410.
7) 5-Carboxy-2-pentenoyl-CoA => (3S)-3-Hydroxyadipyl-CoA. 5-Carboxy-2-pentenoyl-CoA + H2O <=> (3S)-3-Hydroxyadipyl-CoA (R06942, EC 4.2.1.17). Catalysed by enoyl-CoA hydratase: EGO55_12400.
8) (3S)-3-Hydroxyadipyl-CoA => 3-Oxoadipyl-CoA. (3S)-3-Hydroxyadipyl-CoA + NAD+ <=> 3-Oxoadipyl-CoA + NADH + H+ (R06941, EC 1.1.1.157). Catalysed by 3-hydroxybutyryl-CoA dehydrogenase: EGO55_04950, EGO55_11440.
9) 3-Oxoadipyl-CoA => Succinyl-CoA. Reaction R00829. No gene is listed for this step.

[Further reactions]
* trans-Cinnamate => cis-3-(3-Carboxyethenyl)-3,5-cyclohexadiene-1,2-diol. trans-Cinnamate + Oxygen + NADH + H+ <=> cis-3-(3-Carboxyethenyl)-3,5-cyclohexadiene-1,2-diol + NAD+ (R06783, EC 1.14.12.19). Catalysed by 3-phenylpropionate/trans-cinnamate dioxygenase ferredoxin reductase component: EGO55_09415; 3-phenylpropionate/trans-cinnamate dioxygenase subunit alpha: EGO55_14435; 3-phenylpropionate/trans-cinnamate dioxygenase ferredoxin component: EGO55_05000.
* 4-Hydroxy-2-oxopentanoate => Acetaldehyde. Acetaldehyde + Pyruvate <=> 4-Hydroxy-2-oxopentanoate (R00750, EC 4.1.3.39). Catalysed by 4-hydroxy 2-oxovalerate aldolase: dmpG (EGO55_02910), dmpG (EGO55_13670).
* Acetaldehyde <=> Acetyl-CoA. Acetaldehyde + CoA + NAD+ <=> Acetyl-CoA + NADH + H+ (R00228, EC 1.2.1.10). Catalysed by acetaldehyde dehydrogenase: EGO55_02915, EGO55_13675.
* Phenylpropanoate => cis-3-(Carboxy-ethyl)-3,5-cyclo-hexadiene-1,2-diol. Phenylpropanoate + Oxygen + NADH + H+ <=> cis-3-(Carboxy-ethyl)-3,5-cyclo-hexadiene-1,2-diol + NAD+ (R06782, EC 1.14.12.19). Catalysed by 3-phenylpropionate/trans-cinnamate dioxygenase ferredoxin reductase component: EGO55_09415; 3-phenylpropionate/trans-cinnamate dioxygenase subunit alpha: EGO55_14435; 3-phenylpropionate/trans-cinnamate dioxygenase ferredoxin component: EGO55_05000.
* Phenylacetyl-CoA => Phenylacetic acid. Phenylacetyl-CoA + H2O <=> Phenylacetic acid + CoA (R09840, EC 3.1.2.-). Catalysed by acyl-CoA thioesterase: paaI (EGO55_04945).
* Phenylpyruvate <=> L-Phenylalanine. L-Phenylalanine + 2-Oxoglutarate <=> Phenylpyruvate + L-Glutamate (R00694, EC 2.6.1.1, 2.6.1.9). Catalysed by aspartate aminotransferase: EGO55_09690; histidinol-phosphate aminotransferase: EGO55_10780.
* Phenylpyruvate => 2-Hydroxyphenylacetate. Phenylpyruvate + Oxygen <=> 2-Hydroxyphenylacetate + CO2 (R01372, EC 1.13.11.27). Catalysed by 4-hydroxyphenylpyruvate dioxygenase: hppD (EGO55_06560).
* Phenylacetaldehyde <=> Phenylacetic acid. Phenylacetaldehyde + NAD+ + H2O <=> Phenylacetic acid + NADH + H+ (R02536, EC 1.2.1.39). Catalysed by phenylacetaldehyde dehydrogenase: EGO55_11040, EGO55_15625.
* 2-Phenylacetamide => Phenylacetic acid. 2-Phenylacetamide + H2O <=> Phenylacetic acid + Ammonia (R02540, EC 3.5.1.4). Catalysed by amidase: EGO55_02680, EGO55_15635.
* L-Phenylalanine => 2-Phenylacetamide. L-Phenylalanine + Oxygen <=> 2-Phenylacetamide + CO2 (R00698, EC 1.11.1.21). Catalysed by catalase-peroxidase: katG (EGO55_03390), katG (EGO55_15965).
* L-Phenylalanine => L-Tyrosine. Tetrahydrobiopterin + L-Phenylalanine + Oxygen <=> Dihydrobiopterin + L-Tyrosine + H2O (R01795, EC 1.14.16.1). Catalysed by phenylalanine-4-hydroxylase: EGO55_06565.
